Organism: Sungouiella intermedia. Proteins placed by automatic annotation (unreviewed entries).

Sub-pathway: D-ribose 5-phosphate from D-ribulose 5-phosphate (non-oxidative stage)
Step 1 of 1: ribose-5-phosphate isomerase (EC 5.3.1.6). Genes: SAMEA4029010_CIC11G00000001876 (A0A1L0BVI6)
  aldehydo-D-ribose 5-phosphate = D-ribulose 5-phosphate [RHEA:14657]

Sub-pathway: D-glyceraldehyde 3-phosphate and beta-D-fructose 6-phosphate from D-ribose 5-phosphate and D-xylulose 5-phosphate (non-oxidative stage)
Step 2 of 3: transaldolase (EC 2.2.1.2). Genes: SAMEA4029010_CIC11G00000002869 (A0A1L0D4Z4)
  D-sedoheptulose 7-phosphate + D-glyceraldehyde 3-phosphate = D-erythrose 4-phosphate + beta-D-fructose 6-phosphate [RHEA:17053]

Sub-pathway: D-ribulose 5-phosphate from D-glucose 6-phosphate (oxidative stage)
Step 1 of 3: glucose-6-phosphate dehydrogenase (NADP(+)) (EC 1.1.1.49); glucose-6-phosphate dehydrogenase [NAD(P)(+)] (EC 1.1.1.363). Genes: SAMEA4029010_CIC11G00000003612 (A0A1L0BQ43)
  D-glucose 6-phosphate + NADP(+) = 6-phospho-D-glucono-1,5-lactone + NADPH + H(+) [RHEA:15841]
Step 3 of 3: phosphogluconate dehydrogenase (NADP(+)-dependent, decarboxylating) (EC 1.1.1.44). Genes: SAMEA4029010_CIC11G00000002162 (A0A1L0C0Z5)
  6-phospho-D-gluconate + NADP(+) = D-ribulose 5-phosphate + CO2 + NADPH [RHEA:10116]

Sub-pathway: D-xylulose 5-phosphate from D-ribulose 5-phosphate (non-oxidative stage)
Step 1 of 1: ribulose-phosphate 3-epimerase (EC 5.1.3.1). Genes: SAMEA4029010_CIC11G00000003930 (A0A1L0DBB9)
  D-ribulose 5-phosphate = D-xylulose 5-phosphate [RHEA:13677]

Pathway: pentose phosphate pathway (carbohydrate degradation) in Sungouiella intermedia.
